Lipid metabolism > glycerolipid biosynthesis > diacylglycerol > phosphatidate phosphatase (LPP-alpha)
Arabidopsis thaliana, MapMan bin assignment (PLAZA 5.0)

Identifier: 5.2.2.1
Parent bin: Lipid metabolism > glycerolipid biosynthesis > diacylglycerol

Genes assigned to this bin (4):
LPP2 LPP3 LPP4 PAP1
